One subsystem of AGORA2 Alcaligenes faecalis ZD02, a genome-scale metabolic model of Alcaligenes faecalis ZD02, version 2.01: 30 reactions and 15 genes.

- D-Arabinose 5-phosphate + H2O + Phosphoenolpyruvate <=> 3-Deoxy-D-manno-octulosonate 8-phosphate + phosphate in the cytosol. 3-deoxy-D-manno-octulosonic-acid 8-phosphate synthease, reversible (EC 2.5.1.55), encoded by Alcaligenes_faecalis_ZD02__.RAST.CDS.642.
- H2O + 3-Deoxy-D-manno-octulosonate 8-phosphate => 3-Deoxy-D-manno-2-octulosonate + phosphate in the cytosol. 3-deoxy-manno-octulosonate-8-phosphatase (EC 3.1.3.45), encoded by Alcaligenes_faecalis_ZD02__.RAST.CDS.2663.
- CTP + 3-Deoxy-D-manno-2-octulosonate => CMP-3-deoxy-D-manno-octulosonate + Diphosphate in the cytosol. 3-deoxy-manno-octulosonate cytidylyltransferase (EC 2.7.7.38), encoded by Alcaligenes_faecalis_ZD02__.RAST.CDS.3370.
- CMP-3-deoxy-D-manno-octulosonate + KDO-lipid IV(A) <=> CMP + H+ + KDO(2)-lipid IV(A) in the cytosol. 3-deoxy-D-manno-octulosonic acid transferase (EC 2.4.99.13), encoded by Alcaligenes_faecalis_ZD02__.RAST.CDS.1902.
- Dodecanoyl-ACP (n-C12:0ACP) + KDO(2)-lipid IV(A) => acyl carrier protein + KDO(2)-lipid IV(A) with laurate in the cytosol. Endotoxin Synthesis (lauroyl transferase) (EC 2.3.1.-), encoded by Alcaligenes_faecalis_ZD02__.RAST.CDS.1731 or Alcaligenes_faecalis_ZD02__.RAST.CDS.1730.
- KDO(2)-lipid IV(A) with laurate + Myristoyl-ACP (n-C14:0ACP) => acyl carrier protein + KDO(2)-lipid (A) in the cytosol. Endotoxin Synthesis (myristoyl transferase) (EC 2.3.1.-), no gene assigned.
- ADP-L-glycero-D-manno-heptose + KDO(2)-lipid (A) => ADP + H+ + heptosyl-kdo2-lipidA in the cytosol. heptosyltransferase I (LPS core synthesis) (EC 2.4.1.-), encoded by Alcaligenes_faecalis_ZD02__.RAST.CDS.1903.
- ADP-L-glycero-D-manno-heptose + heptosyl-kdo2-lipidA => ADP + H+ + heptosyl-heptosyl-kdo2-lipidA in the cytosol. heptosyltransferase II (LPS core synthesis) (EC 2.4.1.-), encoded by Alcaligenes_faecalis_ZD02__.RAST.CDS.990.
- ATP + heptosyl-heptosyl-kdo2-lipidA => ADP + H+ + phospho-heptosyl-heptosyl-kdo2-lipidA in the cytosol. LPS heptose kinase I (LPS core synthesis) (EC 2.7.1.166), no gene assigned.
- ADP-L-glycero-D-manno-heptose + phospho-heptosyl-heptosyl-kdo2-lipidA => ADP + H+ + heptosyl-phospho-heptosyl-heptosyl-kdo2-lipidA in the cytosol. heptosyltransferase III (LPS core synthesis) (EC 2.4.1.-), no gene assigned.
- ATP + heptosyl-phospho-heptosyl-heptosyl-kdo2-lipidA => ADP + H+ + phospho-heptosyl-phospho-heptosyl-heptosyl-kdo2-lipidA in the cytosol. LPS heptose kinase II (LPS core synthesis) (EC 2.7.1.167), no gene assigned.
- CMP-3-deoxy-D-manno-octulosonate + phospho-heptosyl-phospho-heptosyl-heptosyl-kdo2-lipidA => CMP + H+ + kdo-phospho-heptosyl-phospho-heptosyl-heptosyl-kdo2-lipidA in the cytosol. 3-deoxy-D-manno-octulosonic acid transferase III (LPS core biosynthesis) (EC 2.4.99.12), no gene assigned.
- dTDP-L-rhamnose + kdo-phospho-heptosyl-phospho-heptosyl-heptosyl-kdo2-lipidA => dTDP + H+ + inner core oligosaccharide lipid A (E coli) in the cytosol. rhamnosyltransferase I (LPS core biosynthesis) (EC 2.4.1.-), no gene assigned.
- inner core oligosaccharide lipid A (E coli) + UDPglucose => glucosyl-inner core oligosaccharide lipid A + H+ + UDP in the cytosol. glucosyltransferase I (LPS core synthesis) (EC 2.4.1.-), no gene assigned.
- glucosyl-inner core oligosaccharide lipid A + UDPglucose => galactosyl-glucosyl-inner core oligosaccharide lipid A + H+ + UDP in the cytosol. galactosyltransferase I (LPS core synthesis) (EC 2.4.1.-), no gene assigned.
- galactosyl-glucosyl-inner core oligosaccharide lipid A + UDPglucose => glucosyl-galactosyl-glucosyl-inner core oligosaccharide lipid A + H+ + UDP in the cytosol. glucosyltransferase II (LPS core synthesis) (EC 2.4.1.-), no gene assigned.
- glucosyl-galactosyl-glucosyl-inner core oligosaccharide lipid A + UDPglucose => glucosyl-glucosyl-galactosyl-glucosyl-inner core oligosaccharide lipid A + H+ + UDP in the cytosol. glucosyltransferase III (LPS core synthesis) (EC 2.4.1.-), no gene assigned.
- ADP-L-glycero-D-manno-heptose + glucosyl-glucosyl-galactosyl-glucosyl-inner core oligosaccharide lipid A => ADP + core oligosaccharide lipid A + H+ in the cytosol. heptosyltransferase IV (LPS core synthesis) (EC 2.4.1.56), no gene assigned.
- CMP-3-deoxy-D-manno-octulosonate + 2,3,23-Tetrakis(beta-hydroxymyristoyl)-D-glucosaminyl-1,6-beta-D-glucosamine 1,4-bisphosphate => CMP + H+ + KDO-lipid IV(A) in the cytosol. 3-deoxy-D-manno-octulosonic acid transferase (EC 2.4.99.12), encoded by Alcaligenes_faecalis_ZD02__.RAST.CDS.1902.
- Sedoheptulose 7-phosphate <=> D-Glycero-D-manno-heptose 7-phosphate in the cytosol. sedoheptulose 7-phosphate isomerase (reversible) (EC 5.3.1.-), no gene assigned.
- ATP + D-Glycero-D-manno-heptose 7-phosphate => ADP + D-Glycero-D-manno-heptose 1,7-bisphosphate + H+ in the cytosol. D-glycero-D-manno-heptose 7-phosphate kinase (EC 2.7.1.167, 2.7.7.70), no gene assigned.
- D-Glycero-D-manno-heptose 1,7-bisphosphate + H2O => D-Glycero-D-manno-heptose 1-phosphate + phosphate in the cytosol. D-glycero-D-manno-heptose 1,7-bisphosphate phosphatase (EC 3.1.3.82, 3.1.3.83), no gene assigned.
- ATP + D-Glycero-D-manno-heptose 1-phosphate + H+ => ADP-D-glycero-D-manno-heptose + Diphosphate in the cytosol. D-glycero-D-manno-hepose 1-phosphate adenyltransferase (EC 2.7.1.167, 2.7.7.70), no gene assigned.
- ADP-D-glycero-D-manno-heptose => ADP-L-glycero-D-manno-heptose in the cytosol. ADP-D-glycero-D-manno-heptose epimerase (EC 5.1.3.20), encoded by Alcaligenes_faecalis_ZD02__.RAST.CDS.479.
- dTDP-4-dehydro-6-deoxy-L-mannose(2-) + H+ + NADPH <=> dTDP-L-rhamnose + NADP+ in the cytosol. dTDP-4-dehydrorhamnose reductase, reversible (EC 1.1.1.133), encoded by Alcaligenes_faecalis_ZD02__.RAST.CDS.2606.
- H2O + UDP-3-O-(3-hydroxytetradecanoyl)-N-acetylglucosamine => Acetate + UDP-3-O-(3-hydroxytetradecanoyl)-D-glucosamine in the cytosol. UDP-3-O-acetylglucosamine deacetylase (EC 3.5.1.108), encoded by Alcaligenes_faecalis_ZD02__.RAST.CDS.1345.
- (R)-3-Hydroxytetradecanoyl-[acyl-carrier protein] + UDP-3-O-(3-hydroxytetradecanoyl)-D-glucosamine => acyl carrier protein + H+ + UDP-2,3-bis(3-hydroxytetradecanoyl)glucosamine in the cytosol. UDP-3-O-(3-hydroxymyristoyl)glucosamine acyltransferase (EC 2.3.1.191), encoded by Alcaligenes_faecalis_ZD02__.RAST.CDS.84.
- 2,3-Bis(3-hydroxytetradecanoyl)-beta-D-glucosaminyl 1-phosphate + UDP-2,3-bis(3-hydroxytetradecanoyl)glucosamine => H+ + Lipid A Disaccharide + UDP in the cytosol. Lipid A disaccaride synthase (EC 2.4.1.182), encoded by Alcaligenes_faecalis_ZD02__.RAST.CDS.81.
- ATP + Lipid A Disaccharide => ADP + H+ + 2,3,23-Tetrakis(beta-hydroxymyristoyl)-D-glucosaminyl-1,6-beta-D-glucosamine 1,4-bisphosphate in the cytosol. Tetraacyldisaccharide 4kinase (EC 2.7.1.130), encoded by Alcaligenes_faecalis_ZD02__.RAST.CDS.3372.
- H2O + UDP-2,3-bis(3-hydroxytetradecanoyl)glucosamine => 2 H+ + 2,3-Bis(3-hydroxytetradecanoyl)-beta-D-glucosaminyl 1-phosphate + UMP in the cytosol. UDP-sugar hydrolase (EC 3.6.1.45), encoded by Alcaligenes_faecalis_ZD02__.RAST.CDS.1171.

Genes: Alcaligenes_faecalis_ZD02__.RAST.CDS.479, Alcaligenes_faecalis_ZD02__.RAST.CDS.1902, Alcaligenes_faecalis_ZD02__.RAST.CDS.1731, Alcaligenes_faecalis_ZD02__.RAST.CDS.1730, Alcaligenes_faecalis_ZD02__.RAST.CDS.1903, Alcaligenes_faecalis_ZD02__.RAST.CDS.990, Alcaligenes_faecalis_ZD02__.RAST.CDS.3370, Alcaligenes_faecalis_ZD02__.RAST.CDS.2663, Alcaligenes_faecalis_ZD02__.RAST.CDS.642, Alcaligenes_faecalis_ZD02__.RAST.CDS.81, Alcaligenes_faecalis_ZD02__.RAST.CDS.2606, Alcaligenes_faecalis_ZD02__.RAST.CDS.3372, Alcaligenes_faecalis_ZD02__.RAST.CDS.84, Alcaligenes_faecalis_ZD02__.RAST.CDS.1345, Alcaligenes_faecalis_ZD02__.RAST.CDS.1171

Subsystem: Lipopolysaccharide biosynthesis